Organism: Kribbella rubisoli. Proteins placed by automatic annotation (unreviewed entries).

Sub-pathway: 2-amino-4-hydroxy-6-hydroxymethyl-7,8-dihydropteridine diphosphate from 7,8-dihydroneopterin triphosphate
Step 3 of 4: dihydroneopterin aldolase (EC 4.1.2.25). Genes: EV645_2123 (A0A4Q7XAQ8)
  7,8-dihydroneopterin = 6-hydroxymethyl-7,8-dihydropterin + glycolaldehyde [RHEA:10540]
Step 4 of 4: 2-amino-4-hydroxy-6-hydroxymethyldihydropteridine diphosphokinase (EC 2.7.6.3). Genes: EV645_2122 (A0A4Q7X9P3)
  6-hydroxymethyl-7,8-dihydropterin + ATP = (7,8-dihydropterin-6-yl)methyl diphosphate + AMP + H(+) [RHEA:11412]

Sub-pathway: 7,8-dihydrofolate from 2-amino-4-hydroxy-6-hydroxymethyl-7,8-dihydropteridine diphosphate and 4-aminobenzoate
Step 1 of 2: dihydropteroate synthase (EC 2.5.1.15). Genes: EV645_2125 (A0A4Q7XAY0)
  (7,8-dihydropterin-6-yl)methyl diphosphate + 4-aminobenzoate = 7,8-dihydropteroate + diphosphate [RHEA:19949]

Not placed at a step:
Other members. Genes: EV645_0634 (A0A4Q7X5M6), EV645_1586 (A0A4Q7X9J9)

Pathway: tetrahydrofolate biosynthesis (cofactor biosynthesis) in Kribbella rubisoli.
